DTTP biosynthesis in Chryseobacterium indologenes

Class: Pyrimidine metabolism. Proteins placed by automatic annotation (unreviewed entries).

Member: thymidylate synthase (EC 2.1.1.45). Genes: thyA (AOB46_20685, A0A0N0IU31)
  dUMP + (6R)-5,10-methylene-5,6,7,8-tetrahydrofolate = 7,8-dihydrofolate + dTMP [RHEA:12104]
